Ndufb4
Organism: Rattus norvegicus (translated from human by orthology)
Evidence: text mining, prediction, high-throughput screens or automatic expansion of pathway diagrams; not curated as such by hand
Identifier: F1LPG5

Text-mined or predicted regulation:
Transcription factors without a cited paper, each regulates transcription of Ndufb4: A0A8I5ZMQ8, A6IHU9, Ets1, Fos, Foxa1, Gata2, Mitf [PAZAR, DoRothEA confidence D]